Agromyces archimandritae G127AT

Carbohydrate-active enzymes of this genome, by CAZy family (locus or protein name [GenBank protein]).
Taxonomy ID: 2781962
Lineage: cellular organisms; Bacteria; Bacillati; Actinomycetota; Actinomycetes; Micrococcales; Microbacteriaceae; Agromyces
Glycoside Hydrolases (GH) in 23 proteins; GlycosylTransferases (GT) in 31 proteins; Carbohydrate Esterases (CE) in 2 proteins; Carbohydrate-Binding Modules (CBM) in 4 proteins

GH1
  G127AT_09325 [QTX03555.1]
  G127AT_14580 [QTX04472.1]
GH3
  G127AT_12365 [QTX04080.1]
  G127AT_11525 [QTX03932.1]
  G127AT_07275 [QTX05975.1]
  G127AT_00130 [QTX04725.1]
GH13
  G127AT_09465 [QTX06258.1]
  G127AT_09910 [QTX03653.1]
  G127AT_09930 [QTX03657.1]
GH15
  G127AT_04165 [QTX05420.1]
GH18+CBM5+CBM5
  G127AT_13525 [QTX04285.1]
GH20
  G127AT_09635 [QTX03605.1]
GH25
  G127AT_11475 [QTX03922.1]
GH36
  G127AT_02795 [QTX06128.1]
GH38
  G127AT_13150 [QTX04218.1]
GH63
  G127AT_11580 [QTX03942.1]
GH65
  G127AT_07550 [QTX06214.1]
GH78
  G127AT_03785 [QTX05358.1]
  G127AT_03780 [QTX05357.1]
GH116
  G127AT_08350 [QTX03389.1]
GH171
  G127AT_12370 [QTX04081.1]
GH172
  G127AT_08370 [QTX03393.1]
GT2
  G127AT_03260 [QTX05261.1]
  G127AT_08915 [QTX03481.1]
  G127AT_03305 [QTX05270.1]
  G127AT_03400 [QTX05289.1]
  G127AT_03370 [QTX05283.1]
  G127AT_04220 [QTX05429.1]
  G127AT_03290 [QTX05267.1]
  G127AT_03220 [QTX05254.1]
  G127AT_05860 (MftF) [QTX05729.1]
  G127AT_13600 [QTX06332.1]
  G127AT_03250 [QTX05260.1]
  G127AT_02125 [QTX05062.1]
  G127AT_03405 [QTX05290.1]
  G127AT_03150 [QTX05240.1]
  G127AT_03345 [QTX05278.1]
GT4
  G127AT_03285 [QTX05266.1]
  G127AT_03410 [QTX05291.1]
  G127AT_04235 [QTX05432.1]
  G127AT_00795 [QTX04839.1]
  G127AT_00195 [QTX04738.1]
  G127AT_04200 [QTX05425.1]
  G127AT_04225 [QTX05430.1]
GT20
  G127AT_13880 [QTX04346.1]
GT28
  G127AT_01175 [QTX04905.1]
GT39
  G127AT_12435 [QTX04092.1]
GT51
  G127AT_04150 [QTX06156.1]
GT119
  G127AT_01180 [QTX04906.1]
  G127AT_07570 [QTX06028.1]
GTnc
  G127AT_13610 [QTX06333.1]
  G127AT_03175 [QTX05245.1]
  G127AT_04230 [QTX05431.1]
CE7
  G127AT_07260 [QTX05974.1]
CE9
  G127AT_11590 (NagA) [QTX03944.1]
CBM50
  G127AT_01850 [QTX05012.1]
CBM50+CBM50+CBM50+GH184
  G127AT_01240 [QTX04917.1]
CBM57
  G127AT_09575 [QTX03594.1]